Pyridoxal 5'-phosphate biosynthesis in Lysinibacillus macroides

Class: Cofactor biosynthesis. Proteins placed by automatic annotation (unreviewed entries).

Member: pyridoxal 5'-phosphate synthase (glutamine hydrolyzing) (EC 4.3.3.6). Genes: pdxS (ADM90_12145, A0A0M9DK45)
  aldehydo-D-ribose 5-phosphate + D-glyceraldehyde 3-phosphate + L-glutamine = pyridoxal 5'-phosphate + L-glutamate + phosphate + 3 H2O + H(+) [RHEA:31507]
Member: pyridoxal 5'-phosphate synthase (glutamine hydrolyzing) (EC 4.3.3.6); glutaminase (EC 3.5.1.2). Genes: pdxT (ADM90_12140, A0A0M9DJB0)
  aldehydo-D-ribose 5-phosphate + D-glyceraldehyde 3-phosphate + L-glutamine = pyridoxal 5'-phosphate + L-glutamate + phosphate + 3 H2O + H(+) [RHEA:31507]
  L-glutamine + H2O = L-glutamate + NH4(+) [RHEA:15889]
